galactolipid biosynthesis I

Organism: Linum usitatissimum
Source: FlaxCyc enzyme list, placed on PMN pathways by enzyme name (computationally predicted pathway/genome database)

Reaction steps:
1. UDP-α-D-galactose + a 1,2-diacyl-sn-glycerol => a 1,2-diacyl-3-O-(β-D-galactopyranosyl)-sn-glycerol + UDP + H+ (EC 2.4.1.46; 2.4.1.46-RXN)
   enzyme: monogalactosyldiacylglycerol synthase, encoded by LUS10026895.G, LUS10008048.G, LUS10016359.G, LUS10003418.G
2. 2 1,2-diacyl-3-O-(β-D-galactopyranosyl)-sn-glycerol => a 1,2-diacyl-sn-glycerol + a 1,2-diacyl-3-O-[β-D-galactosyl-(1→6)-β-D-galactosyl]-sn-glycerol (EC 2.4.1.184; RXN-1226)
   no enzyme is linked to this step in the database
3. a 1,2-diacyl-3-O-(β-D-galactopyranosyl)-sn-glycerol + a 1,2-diacyl-3-O-[β-D-galactosyl-(1→6)-β-D-galactosyl]-sn-glycerol => a trigalactosyldiacylglycerol + a 1,2-diacyl-sn-glycerol (EC 2.4.1.184; RXN-9721)
   no enzyme is linked to this step in the database
4. a 1,2-diacyl-3-O-(β-D-galactopyranosyl)-sn-glycerol + a trigalactosyldiacylglycerol => a tetragalactosyldiacylglycerol + a 1,2-diacyl-sn-glycerol (EC 2.4.1.184; RXN-16635)
   no enzyme is linked to this step in the database
5. UDP-α-D-galactose + a 1,2-diacyl-3-O-(β-D-galactopyranosyl)-sn-glycerol => an α,β-digalactosyldiacylglycerol + UDP + H+ (EC 2.4.1.241; RXN-1225)
   enzyme: digalactosyldiacylglycerol synthase, encoded by LUS10004199.G, LUS10004200.G, LUS10029403.G, LUS10029404.G, LUS10021273.G, LUS10033686.G, LUS10040927.G, LUS10009820.G, LUS10013576.G
   follows step 1

Genes (13): LUS10026895.G, LUS10008048.G, LUS10016359.G, LUS10003418.G, LUS10004199.G, LUS10004200.G, LUS10029403.G, LUS10029404.G, LUS10021273.G, LUS10033686.G, LUS10040927.G, LUS10009820.G, LUS10013576.G

Identifier: PWY-401
Synonyms: galactosylglyceride biosynthesis I; glycosylglyceride biosynthesis
Pathway class: Glycolipid Biosynthesis
Evidence in the reference record: computational

Summary (from the reference record of this pathway):
General Info Phosphoglycerides (phospholipids) are major membrane lipids found in nature which have phosphate as their hydrophilic heads. In contrast, the plant plastid (including chloroplast) membrane only has phosphoglycerides as a minor constituent. Instead, glycosylglycerides (glycolipids) are the main membrane lipids, which have sugars as their hydrophilic heads. There are three important glycosylglycerides: monogalactosyldiacylglycerol (MGDG), digalactosyldiacylglycerol (DGDG), and sulfoquinovosyldiacylglycerol (SQDG, see sulfolipid biosynthesis). Both MGDG and DGDG have galactose as the sugar group and are also known as galactolipids. SQDG has sulfoquinovose as the sugar group and is thus known as sulfolipid. All these glycosylglycerides are synthesized within the chloroplast using diacylglycerol (DAG) as the substrate. In plants, DAG and DAG-derived glycosylglycerides are classified as either prokaryotic or eukaryotic. The prokaryotic pathway uses fatty acids synthesized de novo in plastids. Because of the substrate specificity of plastid acyltransferases, the DAG pool made from the prokaryotic pathway has 16-carbon fatty acids at the sn-2 position of glycerol backbone, and 18-carbon at the sn-1 position. The C18/C16 structure is similar to that of cyanobacteria glycerolipids and is called prokaryotic. In the eukaryotic pathway, fatty acids synthesized in plastids are exported to cytosol, and are used in endoplasmic reticulum for the synthesis of DAG. Because of the substrate specificity of ER isozyme acyltransferases, the DAG pool is highly enriched with 18-carbon fatty acids at sn-1 and sn-2 positions. The C18/C18 structure is only found in eukaryotic lipids, and is thus called eukaryotic. About this pathway In Arabidopsis, MGD1 and DGD1 are responsible for the bulk of MGDG and DGDG biosynthesis, respectively. MGD2, MGD3 and DGD2 are of conditional importance in glycolipid biosynthesis when the plants are under phosphate deprivation. In addition to MGDG and DGDG, under certain circumstances, plants can synthesize higher galactosylated forms of galactoglycerolipids by a galactolipid:galactolipid galactosyltransferase (GGGT). The GGGT activity is not detectable in plants under normal growth conditions. Since GGGT activity also generates a DAG molecule, by providing DAG, it is postulated to be involved in remodeling of MGDG or triacylglycerol biosynthesis in extreme conditions.
